Aminobenzoate degradation - Paenibacillus tundrae
KEGG pathway ptun00627
Organism: Paenibacillus tundrae (Prokaryotes > Bacteria > Bacilli > Paenibacillus)
Projected from a reference pathway through KEGG orthologs, so not all of it need apply to this organism.
Only part of this genome's gene assignments is listed here.
Class: Metabolism > Xenobiotics biodegradation and metabolism

[Reactions]
- Benzamide => Benzoate. Benzamide + H2O <=> Benzoate + Ammonia (R05590, EC 3.5.1.4). Catalysed by amidase: V6W81_14210.
